Polypeptide chain elongation in Streptomyces clavuligerus

Class: Protein biosynthesis. Proteins placed by automatic annotation (unreviewed entries).

Other members. Genes: efp (SCLAV_0721, B5GWZ5)
